Glyoxylate and dicarboxylate metabolism - Rhodobiaceae bacterium SMS8
KEGG pathway rbs00630
Organism: Rhodobiaceae bacterium SMS8 (Prokaryotes > Bacteria > Alphaproteobacteria > unclassified Rhodobiaceae)
Genes are placed on KEGG's reference pathway by orthology. The organism may not use every step.
Only part of this genome's gene assignments is listed here.
Class: Metabolism > Carbohydrate metabolism

## Glyoxylate cycle (module M00012, complete in this genome)
1) Acetyl-CoA + Oxaloacetate <=> Citrate. Citrate + CoA <=> Acetyl-CoA + H2O + Oxaloacetate (R00351, EC 2.3.3.1). Catalysed by citrate synthase: citZ (RHODOSMS8_00437), citA (RHODOSMS8_00438).
2) Citrate <=> cis-Aconitate. Citrate <=> cis-Aconitate + H2O (R01325, EC 4.2.1.3). Catalysed by aconitate hydratase A / 2-methylisocitrate dehydratase: acnA (RHODOSMS8_02899).
3) cis-Aconitate <=> Isocitrate. Isocitrate <=> cis-Aconitate + H2O (R01900, EC 4.2.1.3). Catalysed by aconitate hydratase A / 2-methylisocitrate dehydratase: acnA.
4) Isocitrate => Glyoxylate. Isocitrate <=> Succinate + Glyoxylate (R00479, EC 4.1.3.1). Catalysed by isocitrate/methylisocitrate lyase: icl (RHODOSMS8_00108).
5) Acetyl-CoA + Glyoxylate => (S)-Malate. (S)-Malate + CoA <=> Acetyl-CoA + H2O + Glyoxylate (R00472, EC 2.3.3.9). Catalysed by malate synthase: aceB (RHODOSMS8_00109). Alternatively: L-Malyl-CoA <=> Acetyl-CoA + Glyoxylate (R00473, EC 4.1.3.24). Catalysed by malyl-CoA/(S)-citramalyl-CoA lyase: mcl (RHODOSMS8_01011). Then: L-Malyl-CoA + H2O <=> (S)-Malate + CoA (R10612).
6) (S)-Malate <=> Oxaloacetate. (S)-Malate + NAD+ <=> Oxaloacetate + NADH + H+ (R00342, EC 1.1.1.37). Catalysed by malate dehydrogenase: mdh (RHODOSMS8_02841).

## Propanoyl-CoA metabolism, propanoyl-CoA => succinyl-CoA (module M00741, complete in this genome)
1) Propanoyl-CoA => (S)-Methylmalonyl-CoA. ATP + Propanoyl-CoA + HCO3- <=> ADP + Orthophosphate + (S)-Methylmalonyl-CoA (R01859, EC 6.4.1.3). Catalysed by propionyl-CoA carboxylase alpha subunit: accA1 (RHODOSMS8_01383); propionyl-CoA carboxylase beta subunit: pccB (RHODOSMS8_01384).
2) (S)-Methylmalonyl-CoA => (R)-Methylmalonyl-CoA. (R)-Methylmalonyl-CoA <=> (S)-Methylmalonyl-CoA (R02765, EC 5.1.99.1). Catalysed by methylmalonyl-CoA/ethylmalonyl-CoA epimerase: RHODOSMS8_00866.
3) (R)-Methylmalonyl-CoA <=> Succinyl-CoA (R00833, EC 5.4.99.2). Catalysed by methylmalonyl-CoA mutase: scpA (RHODOSMS8_02572).

## Ethylmalonyl pathway (module M00373, partly present)
1) Acetyl-CoA => Acetoacetyl-CoA. 2 Acetyl-CoA <=> CoA + Acetoacetyl-CoA (R00238, EC 2.3.1.9). Catalysed by acetyl-CoA C-acetyltransferase: fadA (RHODOSMS8_00521), RHODOSMS8_00824, RHODOSMS8_01046, thlA (RHODOSMS8_01373), fadA (RHODOSMS8_02731), fadA (RHODOSMS8_03755).
2) Acetoacetyl-CoA => (R)-3-Hydroxybutanoyl-CoA. Reaction R01977.
3) (R)-3-Hydroxybutanoyl-CoA => Crotonoyl-CoA. Reaction R03027.
4) Crotonoyl-CoA => (2S)-Ethylmalonyl-CoA. (2S)-Ethylmalonyl-CoA + NADP+ <=> Crotonoyl-CoA + CO2 + NADPH + H+ (R09291, EC 1.3.1.85). Catalysed by crotonyl-CoA carboxylase/reductase: ccrA2 (RHODOSMS8_02646).
5) (2S)-Ethylmalonyl-CoA <=> (2R)-Ethylmalonyl-CoA (R09979, EC 5.1.99.1). Catalysed by methylmalonyl-CoA/ethylmalonyl-CoA epimerase: RHODOSMS8_00866.
6) (2R)-Ethylmalonyl-CoA <=> (2S)-Methylsuccinyl-CoA (R09292, EC 5.4.99.63). Catalysed by ethylmalonyl-CoA mutase: scpA (RHODOSMS8_02644).
7) (2S)-Methylsuccinyl-CoA => 2-Methylfumaryl-CoA. (2S)-Methylsuccinyl-CoA + Electron-transferring flavoprotein <=> 2-Methylfumaryl-CoA + Reduced electron-transferring flavoprotein (R09293, EC 1.3.8.12). Catalysed by (2S)-methylsuccinyl-CoA dehydrogenase: mcd (RHODOSMS8_02653).
8) 2-Methylfumaryl-CoA => L-erythro-3-Methylmalyl-CoA. L-erythro-3-Methylmalyl-CoA <=> 2-Methylfumaryl-CoA + H2O (R05076, EC 4.2.1.148). Catalysed by 2-methylfumaryl-CoA hydratase: mch (RHODOSMS8_02865).
9) L-erythro-3-Methylmalyl-CoA => Propanoyl-CoA + Glyoxylate. Propanoyl-CoA + Glyoxylate <=> L-erythro-3-Methylmalyl-CoA (R00934, EC 4.1.3.24). Catalysed by malyl-CoA/(S)-citramalyl-CoA lyase: mcl.
10) Glyoxylate <=> L-Malyl-CoA. Reaction R00473 (mcl), as in step 5 of module M00012.
11) L-Malyl-CoA => (S)-Malate. Reaction R10612.
12) From the product of step 9: Propanoyl-CoA => (S)-Methylmalonyl-CoA. Reaction R01859 (accA1, pccB), as in step 1 of module M00741.
13) (S)-Methylmalonyl-CoA => (R)-Methylmalonyl-CoA. Reaction R02765 (RHODOSMS8_00866), as in step 2 of module M00741.
14) (R)-Methylmalonyl-CoA => Succinyl-CoA. Reaction R00833 (scpA), as in step 3 of module M00741.

## Further reactions
  Hydrogen peroxide => Oxygen. 2 Hydrogen peroxide <=> Oxygen + 2 H2O (R00009, EC 1.11.1.6). Catalysed by catalase: srpA (RHODOSMS8_00278).
  Glycine => L-Serine. 5,10-Methylenetetrahydrofolate + Glycine + H2O <=> Tetrahydrofolate + L-Serine (R00945, EC 2.1.2.1). Catalysed by glycine hydroxymethyltransferase: glyA (RHODOSMS8_00122), glyA2 (RHODOSMS8_01228).
  Glycine => Ammonia. Glycine + Tetrahydrofolate + NAD+ <=> 5,10-Methylenetetrahydrofolate + Ammonia + CO2 + NADH + H+ (R01221, EC 1.4.1.27). Catalysed by glycine cleavage system P protein (glycine dehydrogenase) subunit 1: gcvPA (RHODOSMS8_00235); glycine cleavage system P protein (glycine dehydrogenase) subunit 2: gcvPB (RHODOSMS8_00236); dihydrolipoyl dehydrogenase: lpdC (RHODOSMS8_00931), lpd3 (RHODOSMS8_02833); glycine cleavage system T protein (aminomethyltransferase): gcvT (RHODOSMS8_00542); glycine cleavage system H protein: gcvH (RHODOSMS8_00234).
  Glycine + Glyoxylate => D-erythro-3-Hydroxyaspartate. D-erythro-3-Hydroxyaspartate <=> Glycine + Glyoxylate (R09718, EC 4.1.3.41). Catalysed by 3-hydroxy-D-aspartate aldolase: RHODOSMS8_00137.
  L-Glutamate => L-Glutamine. ATP + L-Glutamate + Ammonia <=> ADP + Orthophosphate + L-Glutamine (R00253, EC 6.3.1.2). Catalysed by glutamine synthetase: puuA (RHODOSMS8_00547), glnA (RHODOSMS8_00818), ipuC (RHODOSMS8_01365), puuA (RHODOSMS8_03076).
  D-Glycerate => 2-Phospho-D-glycerate. D-Glycerate + ATP <=> 2-Phospho-D-glycerate + ADP (R08572, EC 2.7.1.165). Catalysed by glycerate 2-kinase: ttuD (RHODOSMS8_02284).
  Acetate => Acetyl-CoA. ATP + Acetate + CoA <=> AMP + Diphosphate + Acetyl-CoA (R00235, EC 6.2.1.1). Catalysed by acetyl-CoA synthetase: acsA (RHODOSMS8_03006).

## Modules complete in this genome
  Glyoxylate cycle (M00012)
  Propanoyl-CoA metabolism, propanoyl-CoA => succinyl-CoA (M00741)
  Glycine cleavage system (M00621)
